Organism: Vanrija humicola. Proteins placed by automatic annotation (unreviewed entries).

Sub-pathway: L-tryptophan from chorismate
Step 4 of 5: indole-3-glycerol-phosphate synthase (EC 4.1.1.48); phosphoribosylanthranilate isomerase (EC 5.3.1.24); anthranilate synthase (EC 4.1.3.27). Genes: VHUM_02943 (A0A7D8UYR2)
  1-(2-carboxyphenylamino)-1-deoxy-D-ribulose 5-phosphate + H(+) = (1S,2R)-1-C-(indol-3-yl)glycerol 3-phosphate + CO2 + H2O [RHEA:23476]
  N-(5-phospho-beta-D-ribosyl)anthranilate = 1-(2-carboxyphenylamino)-1-deoxy-D-ribulose 5-phosphate [RHEA:21540]
  chorismate + L-glutamine = anthranilate + pyruvate + L-glutamate + H(+) [RHEA:21732]
Step 5 of 5: tryptophan synthase (EC 4.2.1.20). Genes: VHUM_03766 (A0A7D8Z0B4)
  (1S,2R)-1-C-(indol-3-yl)glycerol 3-phosphate + L-serine = D-glyceraldehyde 3-phosphate + L-tryptophan + H2O [RHEA:10532]

Pathway: L-tryptophan biosynthesis (amino-acid biosynthesis) in Vanrija humicola.
